# Fatty acid biosynthesis - Mangrovibacter phragmitis
KEGG pathway mphg00061
Organism: Mangrovibacter phragmitis (Prokaryotes > Bacteria > Enterobacteria > Mangrovibacter)
Genes are placed on KEGG's reference pathway by orthology. The organism may not use every step.
Class: Metabolism > Lipid metabolism

Fatty acid biosynthesis, elongation (module M00083, complete in this genome):
1) Acetyl-[acyl-carrier protein] + Malonyl-[acyl-carrier protein] => Acetoacetyl-[acp]. Acetyl-[acyl-carrier protein] + Malonyl-[acyl-carrier protein] <=> Acetoacetyl-[acp] + CO2 + Acyl-carrier protein (R04355, EC 2.3.1.179, 2.3.1.41). Catalysed by 3-oxoacyl-[acyl-carrier-protein] synthase I: fabB (MPHASIOC01_002650), MPHASIOC01_004318; 3-oxoacyl-[acyl-carrier-protein] synthase II: fabF (MPHASIOC01_000843), MPHASIOC01_004321.
2) Acetoacetyl-[acp] <=> (3R)-3-Hydroxybutanoyl-[acyl-carrier protein]. (3R)-3-Hydroxybutanoyl-[acyl-carrier protein] + NADP+ <=> Acetoacetyl-[acp] + NADPH + H+ (R04533, EC 1.1.1.100). Catalysed by 3-oxoacyl-[acyl-carrier protein] reductase: fabG (MPHASIOC01_000841), MPHASIOC01_001621, MPHASIOC01_001622, MPHASIOC01_003188, MPHASIOC01_004320.
3) (3R)-3-Hydroxybutanoyl-[acyl-carrier protein] <=> But-2-enoyl-[acyl-carrier protein]. (3R)-3-Hydroxybutanoyl-[acyl-carrier protein] <=> But-2-enoyl-[acyl-carrier protein] + H2O (R04428, EC 4.2.1.59). Catalysed by 3-hydroxyacyl-[acyl-carrier protein] dehydratase / trans-2-decenoyl-[acyl-carrier protein] isomerase: fabA (MPHASIOC01_000625); 3-hydroxyacyl-[acyl-carrier-protein] dehydratase: fabZ (MPHASIOC01_004438).
4) But-2-enoyl-[acyl-carrier protein] <=> Butyryl-[acp]. Butyryl-[acp] + NAD+ <=> But-2-enoyl-[acyl-carrier protein] + NADH + H+ (R04429, EC 1.3.1.9). Catalysed by enoyl-[acyl-carrier protein] reductase I: fabI (MPHASIOC01_001365); enoyl-[acyl-carrier protein] reductase / trans-2-enoyl-CoA reductase (NAD+): MPHASIOC01_002094. Alternatively: Butyryl-[acp] + NADP+ <=> But-2-enoyl-[acyl-carrier protein] + NADPH + H+ (R04430, EC 1.3.1.10). Catalysed by enoyl-[acyl-carrier protein] reductase I: fabI.
5) Butyryl-[acp] + Malonyl-[acyl-carrier protein] => 3-Oxohexanoyl-[acp]. Butyryl-[acp] + Malonyl-[acyl-carrier protein] <=> 3-Oxohexanoyl-[acp] + CO2 + Acyl-carrier protein (R04952, EC 2.3.1.179, 2.3.1.41). Catalysed by 3-oxoacyl-[acyl-carrier-protein] synthase I: fabB, MPHASIOC01_004318; 3-oxoacyl-[acyl-carrier-protein] synthase II: fabF, MPHASIOC01_004321.
6) 3-Oxohexanoyl-[acp] <=> (3R)-3-Hydroxyhexanoyl-[acyl-carrier protein]. (3R)-3-Hydroxyhexanoyl-[acyl-carrier protein] + NADP+ <=> 3-Oxohexanoyl-[acp] + NADPH + H+ (R04953, EC 1.1.1.100). Catalysed by 3-oxoacyl-[acyl-carrier protein] reductase: fabG, MPHASIOC01_001621, MPHASIOC01_001622, MPHASIOC01_003188, MPHASIOC01_004320.
7) (3R)-3-Hydroxyhexanoyl-[acyl-carrier protein] <=> trans-Hex-2-enoyl-[acp]. (3R)-3-Hydroxyhexanoyl-[acyl-carrier protein] <=> trans-Hex-2-enoyl-[acp] + H2O (R04954, EC 4.2.1.59). Catalysed by 3-hydroxyacyl-[acyl-carrier protein] dehydratase / trans-2-decenoyl-[acyl-carrier protein] isomerase: fabA; 3-hydroxyacyl-[acyl-carrier-protein] dehydratase: fabZ.
8) trans-Hex-2-enoyl-[acp] <=> Hexanoyl-[acp]. Hexanoyl-[acp] + NAD+ <=> trans-Hex-2-enoyl-[acp] + NADH + H+ (R04955, EC 1.3.1.9). Catalysed by enoyl-[acyl-carrier protein] reductase I: fabI; enoyl-[acyl-carrier protein] reductase / trans-2-enoyl-CoA reductase (NAD+): MPHASIOC01_002094. Alternatively: Hexanoyl-[acp] + NADP+ <=> trans-Hex-2-enoyl-[acp] + NADPH + H+ (R04956, EC 1.3.1.10). Catalysed by enoyl-[acyl-carrier protein] reductase I: fabI.
9) Hexanoyl-[acp] + Malonyl-[acyl-carrier protein] => 3-Oxooctanoyl-[acp]. Hexanoyl-[acp] + Malonyl-[acyl-carrier protein] <=> 3-Oxooctanoyl-[acp] + CO2 + Acyl-carrier protein (R04957, EC 2.3.1.179, 2.3.1.41). Catalysed by 3-oxoacyl-[acyl-carrier-protein] synthase I: fabB, MPHASIOC01_004318; 3-oxoacyl-[acyl-carrier-protein] synthase II: fabF, MPHASIOC01_004321.
10) 3-Oxooctanoyl-[acp] <=> (3R)-3-Hydroxyoctanoyl-[acyl-carrier protein]. (3R)-3-Hydroxyoctanoyl-[acyl-carrier protein] + NADP+ <=> 3-Oxooctanoyl-[acp] + NADPH + H+ (R04536, EC 1.1.1.100). Catalysed by 3-oxoacyl-[acyl-carrier protein] reductase: fabG, MPHASIOC01_001621, MPHASIOC01_001622, MPHASIOC01_003188, MPHASIOC01_004320.
11) (3R)-3-Hydroxyoctanoyl-[acyl-carrier protein] <=> trans-Oct-2-enoyl-[acp]. (3R)-3-Hydroxyoctanoyl-[acyl-carrier protein] <=> trans-Oct-2-enoyl-[acp] + H2O (R04537, EC 4.2.1.59). Catalysed by 3-hydroxyacyl-[acyl-carrier protein] dehydratase / trans-2-decenoyl-[acyl-carrier protein] isomerase: fabA; 3-hydroxyacyl-[acyl-carrier-protein] dehydratase: fabZ.
12) trans-Oct-2-enoyl-[acp] <=> Octanoyl-[acp]. Octanoyl-[acp] + NAD+ <=> trans-Oct-2-enoyl-[acp] + NADH + H+ (R04958, EC 1.3.1.9). Catalysed by enoyl-[acyl-carrier protein] reductase I: fabI; enoyl-[acyl-carrier protein] reductase / trans-2-enoyl-CoA reductase (NAD+): MPHASIOC01_002094. Alternatively: Octanoyl-[acp] + NADP+ <=> trans-Oct-2-enoyl-[acp] + NADPH + H+ (R04959, EC 1.3.1.10). Catalysed by enoyl-[acyl-carrier protein] reductase I: fabI.
13) Octanoyl-[acp] + Malonyl-[acyl-carrier protein] => 3-Oxodecanoyl-[acp]. Octanoyl-[acp] + Malonyl-[acyl-carrier protein] <=> 3-Oxodecanoyl-[acp] + CO2 + Acyl-carrier protein (R04960, EC 2.3.1.179, 2.3.1.41). Catalysed by 3-oxoacyl-[acyl-carrier-protein] synthase I: fabB, MPHASIOC01_004318; 3-oxoacyl-[acyl-carrier-protein] synthase II: fabF, MPHASIOC01_004321.
14) 3-Oxodecanoyl-[acp] <=> (3R)-3-Hydroxydecanoyl-[acyl-carrier protein]. (3R)-3-Hydroxydecanoyl-[acyl-carrier protein] + NADP+ <=> 3-Oxodecanoyl-[acp] + NADPH (R04534, EC 1.1.1.100). Catalysed by 3-oxoacyl-[acyl-carrier protein] reductase: fabG, MPHASIOC01_001621, MPHASIOC01_001622, MPHASIOC01_003188, MPHASIOC01_004320.
15) (3R)-3-Hydroxydecanoyl-[acyl-carrier protein] <=> trans-Dec-2-enoyl-[acp]. (3R)-3-Hydroxydecanoyl-[acyl-carrier protein] <=> trans-Dec-2-enoyl-[acp] + H2O (R04535, EC 4.2.1.59). Catalysed by 3-hydroxyacyl-[acyl-carrier protein] dehydratase / trans-2-decenoyl-[acyl-carrier protein] isomerase: fabA; 3-hydroxyacyl-[acyl-carrier-protein] dehydratase: fabZ.
16) trans-Dec-2-enoyl-[acp] <=> Decanoyl-[acp]. Decanoyl-[acp] + NAD+ <=> trans-Dec-2-enoyl-[acp] + NADH + H+ (R04961, EC 1.3.1.9). Catalysed by enoyl-[acyl-carrier protein] reductase I: fabI; enoyl-[acyl-carrier protein] reductase / trans-2-enoyl-CoA reductase (NAD+): MPHASIOC01_002094. Alternatively: Decanoyl-[acp] + NADP+ <=> trans-Dec-2-enoyl-[acp] + NADPH + H+ (R04962, EC 1.3.1.10). Catalysed by enoyl-[acyl-carrier protein] reductase I: fabI.
17) Decanoyl-[acp] + Malonyl-[acyl-carrier protein] => 3-Oxododecanoyl-[acp]. Decanoyl-[acp] + Malonyl-[acyl-carrier protein] <=> 3-Oxododecanoyl-[acp] + CO2 + Acyl-carrier protein (R04963, EC 2.3.1.179, 2.3.1.41). Catalysed by 3-oxoacyl-[acyl-carrier-protein] synthase I: fabB, MPHASIOC01_004318; 3-oxoacyl-[acyl-carrier-protein] synthase II: fabF, MPHASIOC01_004321.
18) 3-Oxododecanoyl-[acp] <=> (3R)-3-Hydroxydodecanoyl-[acyl-carrier protein]. (3R)-3-Hydroxydodecanoyl-[acyl-carrier protein] + NADP+ <=> 3-Oxododecanoyl-[acp] + NADPH + H+ (R04964, EC 1.1.1.100). Catalysed by 3-oxoacyl-[acyl-carrier protein] reductase: fabG, MPHASIOC01_001621, MPHASIOC01_001622, MPHASIOC01_003188, MPHASIOC01_004320.
19) (3R)-3-Hydroxydodecanoyl-[acyl-carrier protein] <=> trans-Dodec-2-enoyl-[acp]. (3R)-3-Hydroxydodecanoyl-[acyl-carrier protein] <=> trans-Dodec-2-enoyl-[acp] + H2O (R04965, EC 4.2.1.59). Catalysed by 3-hydroxyacyl-[acyl-carrier protein] dehydratase / trans-2-decenoyl-[acyl-carrier protein] isomerase: fabA; 3-hydroxyacyl-[acyl-carrier-protein] dehydratase: fabZ.
20) trans-Dodec-2-enoyl-[acp] <=> Dodecanoyl-[acyl-carrier protein]. Dodecanoyl-[acyl-carrier protein] + NAD+ <=> trans-Dodec-2-enoyl-[acp] + NADH + H+ (R04724, EC 1.3.1.9). Catalysed by enoyl-[acyl-carrier protein] reductase I: fabI; enoyl-[acyl-carrier protein] reductase / trans-2-enoyl-CoA reductase (NAD+): MPHASIOC01_002094. Alternatively: Dodecanoyl-[acyl-carrier protein] + NADP+ <=> trans-Dodec-2-enoyl-[acp] + NADPH + H+ (R04725, EC 1.3.1.10). Catalysed by enoyl-[acyl-carrier protein] reductase I: fabI.
21) Dodecanoyl-[acyl-carrier protein] + Malonyl-[acyl-carrier protein] => 3-Oxotetradecanoyl-[acp]. Dodecanoyl-[acyl-carrier protein] + Malonyl-[acyl-carrier protein] <=> 3-Oxotetradecanoyl-[acp] + CO2 + Acyl-carrier protein (R04726, EC 2.3.1.179, 2.3.1.41). Catalysed by 3-oxoacyl-[acyl-carrier-protein] synthase I: fabB, MPHASIOC01_004318; 3-oxoacyl-[acyl-carrier-protein] synthase II: fabF, MPHASIOC01_004321.
22) 3-Oxotetradecanoyl-[acp] <=> (3R)-3-Hydroxytetradecanoyl-[acyl-carrier protein]. (3R)-3-Hydroxytetradecanoyl-[acyl-carrier protein] + NADP+ <=> 3-Oxotetradecanoyl-[acp] + NADPH + H+ (R04566, EC 1.1.1.100). Catalysed by 3-oxoacyl-[acyl-carrier protein] reductase: fabG, MPHASIOC01_001621, MPHASIOC01_001622, MPHASIOC01_003188, MPHASIOC01_004320.
23) (3R)-3-Hydroxytetradecanoyl-[acyl-carrier protein] <=> trans-Tetradec-2-enoyl-[acp]. (3R)-3-Hydroxytetradecanoyl-[acyl-carrier protein] <=> trans-Tetradec-2-enoyl-[acp] + H2O (R04568, EC 4.2.1.59). Catalysed by 3-hydroxyacyl-[acyl-carrier protein] dehydratase / trans-2-decenoyl-[acyl-carrier protein] isomerase: fabA; 3-hydroxyacyl-[acyl-carrier-protein] dehydratase: fabZ.
24) trans-Tetradec-2-enoyl-[acp] <=> Tetradecanoyl-[acp]. Tetradecanoyl-[acp] + NAD+ <=> trans-Tetradec-2-enoyl-[acp] + NADH + H+ (R04966, EC 1.3.1.9). Catalysed by enoyl-[acyl-carrier protein] reductase I: fabI; enoyl-[acyl-carrier protein] reductase / trans-2-enoyl-CoA reductase (NAD+): MPHASIOC01_002094. Alternatively: Tetradecanoyl-[acp] + NADP+ <=> trans-Tetradec-2-enoyl-[acp] + NADPH + H+ (R04967, EC 1.3.1.10). Catalysed by enoyl-[acyl-carrier protein] reductase I: fabI.
25) Tetradecanoyl-[acp] + Malonyl-[acyl-carrier protein] => 3-Oxohexadecanoyl-[acp]. Tetradecanoyl-[acp] + Malonyl-[acyl-carrier protein] <=> 3-Oxohexadecanoyl-[acp] + CO2 + Acyl-carrier protein (R04968, EC 2.3.1.179, 2.3.1.41). Catalysed by 3-oxoacyl-[acyl-carrier-protein] synthase I: fabB, MPHASIOC01_004318; 3-oxoacyl-[acyl-carrier-protein] synthase II: fabF, MPHASIOC01_004321.
26) 3-Oxohexadecanoyl-[acp] <=> (3R)-3-Hydroxypalmitoyl-[acyl-carrier protein]. (3R)-3-Hydroxypalmitoyl-[acyl-carrier protein] + NADP+ <=> 3-Oxohexadecanoyl-[acp] + NADPH + H+ (R04543, EC 1.1.1.100). Catalysed by 3-oxoacyl-[acyl-carrier protein] reductase: fabG, MPHASIOC01_001621, MPHASIOC01_001622, MPHASIOC01_003188, MPHASIOC01_004320.
27) (3R)-3-Hydroxypalmitoyl-[acyl-carrier protein] <=> trans-Hexadec-2-enoyl-[acp]. (3R)-3-Hydroxypalmitoyl-[acyl-carrier protein] <=> trans-Hexadec-2-enoyl-[acp] + H2O (R04544, EC 4.2.1.59). Catalysed by 3-hydroxyacyl-[acyl-carrier protein] dehydratase / trans-2-decenoyl-[acyl-carrier protein] isomerase: fabA; 3-hydroxyacyl-[acyl-carrier-protein] dehydratase: fabZ.
28) trans-Hexadec-2-enoyl-[acp] <=> Hexadecanoyl-[acp]. Hexadecanoyl-[acp] + NAD+ <=> trans-Hexadec-2-enoyl-[acp] + NADH + H+ (R04969, EC 1.3.1.9). Catalysed by enoyl-[acyl-carrier protein] reductase I: fabI; enoyl-[acyl-carrier protein] reductase / trans-2-enoyl-CoA reductase (NAD+): MPHASIOC01_002094. Alternatively: Hexadecanoyl-[acp] + NADP+ <=> trans-Hexadec-2-enoyl-[acp] + NADPH + H+ (R04970, EC 1.3.1.10). Catalysed by enoyl-[acyl-carrier protein] reductase I: fabI.

Fatty acid biosynthesis, initiation (module M00082, complete in this genome):
1) Acetyl-CoA <=> Malonyl-CoA. ATP + Acetyl-CoA + HCO3- <=> ADP + Orthophosphate + Malonyl-CoA (R00742, EC 6.4.1.2). Catalysed by acetyl-CoA carboxylase, biotin carboxylase subunit: MPHASIOC01_002206, accC (MPHASIOC01_003742); acetyl-CoA carboxylase carboxyl transferase subunit alpha: accA (MPHASIOC01_004433); acetyl-CoA carboxylase carboxyl transferase subunit beta: accD (MPHASIOC01_002641); acetyl-CoA carboxylase biotin carboxyl carrier protein: MPHASIOC01_002207, accB (MPHASIOC01_003741); acetyl-CoA/propionyl-CoA/long-chain acyl-CoA carboxylase, biotin carboxylase, biotin carboxyl carrier protein: MPHASIOC01_002112.
2) Malonyl-CoA => Malonyl-[acyl-carrier protein]. Malonyl-CoA + Acyl-carrier protein <=> CoA + Malonyl-[acyl-carrier protein] (R01626, EC 2.3.1.39). Catalysed by [acyl-carrier-protein] S-malonyltransferase: fabD (MPHASIOC01_000840).
3) From the substrate of step 1: Acetyl-CoA => Acetyl-[acyl-carrier protein]. Reaction R01624. No gene is listed for this step.
4) Acetyl-[acyl-carrier protein] + Malonyl-[acyl-carrier protein] => Acetoacetyl-[acp]. Reaction R04355 (fabB, MPHASIOC01_004318, fabF, MPHASIOC01_004321), as in step 1 of module M00083.
Alternative to steps 3-4: Acetyl-CoA + Malonyl-[acyl-carrier protein] => Acetoacetyl-[acp]. Acetyl-CoA + Malonyl-[acyl-carrier protein] <=> Acetoacetyl-[acp] + CoA + CO2 (R10707, EC 2.3.1.180). Catalysed by 3-oxoacyl-[acyl-carrier-protein] synthase III: MPHASIOC01_000839.

Further reactions:
Hexadecanoic acid => Palmitoyl-CoA. ATP + Hexadecanoic acid + CoA <=> AMP + Palmitoyl-CoA + Diphosphate (R01280, EC 6.2.1.3). Catalysed by long-chain-fatty-acid---CoA ligase: fadD (MPHASIOC01_001482).
Acyl-[acyl-carrier protein] + Malonyl-[acyl-carrier protein] => 3-Oxoacyl-[acyl-carrier protein]. Acyl-[acyl-carrier protein] + Malonyl-[acyl-carrier protein] <=> 3-Oxoacyl-[acyl-carrier protein] + CO2 + Acyl-carrier protein (R02768, EC 2.3.1.179, 2.3.1.41). Catalysed by 3-oxoacyl-[acyl-carrier-protein] synthase I: fabB, MPHASIOC01_004318; 3-oxoacyl-[acyl-carrier-protein] synthase II: fabF, MPHASIOC01_004321.
3-Oxoacyl-[acyl-carrier protein] <=> (3R)-3-Hydroxyacyl-[acyl-carrier protein]. (3R)-3-Hydroxyacyl-[acyl-carrier protein] + NADP+ <=> 3-Oxoacyl-[acyl-carrier protein] + NADPH + H+ (R02767, EC 1.1.1.100). Catalysed by 3-oxoacyl-[acyl-carrier protein] reductase: fabG, MPHASIOC01_001621, MPHASIOC01_001622, MPHASIOC01_003188, MPHASIOC01_004320.
(3R)-3-Hydroxyacyl-[acyl-carrier protein] <=> trans-2,3-Dehydroacyl-[acyl-carrier protein]. (3R)-3-Hydroxyacyl-[acyl-carrier protein] <=> trans-2,3-Dehydroacyl-[acyl-carrier protein] + H2O (R10208, EC 4.2.1.59). Catalysed by 3-hydroxyacyl-[acyl-carrier protein] dehydratase / trans-2-decenoyl-[acyl-carrier protein] isomerase: fabA; 3-hydroxyacyl-[acyl-carrier-protein] dehydratase: fabZ.
trans-2,3-Dehydroacyl-[acyl-carrier protein] <=> Acyl-[acyl-carrier protein]. Acyl-[acyl-carrier protein] + NAD+ <=> trans-2,3-Dehydroacyl-[acyl-carrier protein] + NADH + H+ (R01403, EC 1.3.1.9). Catalysed by enoyl-[acyl-carrier protein] reductase I: fabI; enoyl-[acyl-carrier protein] reductase / trans-2-enoyl-CoA reductase (NAD+): MPHASIOC01_002094.
trans-2,3-Dehydroacyl-[acyl-carrier protein] <=> Acyl-[acyl-carrier protein]. Acyl-[acyl-carrier protein] + NADP+ <=> trans-2,3-Dehydroacyl-[acyl-carrier protein] + NADPH + H+ (R01404, EC 1.3.1.10). Catalysed by enoyl-[acyl-carrier protein] reductase I: fabI.
Hexadecanoyl-[acp] + Malonyl-[acyl-carrier protein] => 3-Oxostearoyl-[acp]. Hexadecanoyl-[acp] + Malonyl-[acyl-carrier protein] <=> 3-Oxostearoyl-[acp] + Acyl-carrier protein + CO2 (R07762, EC 2.3.1.179, 2.3.1.41). Catalysed by 3-oxoacyl-[acyl-carrier-protein] synthase I: fabB, MPHASIOC01_004318; 3-oxoacyl-[acyl-carrier-protein] synthase II: fabF, MPHASIOC01_004321.
3-Oxostearoyl-[acp] <=> (3R)-3-Hydroxyoctadecanoyl-[acyl-carrier protein]. 3-Oxostearoyl-[acp] + NADPH + H+ <=> (3R)-3-Hydroxyoctadecanoyl-[acyl-carrier protein] + NADP+ (R07763, EC 1.1.1.100). Catalysed by 3-oxoacyl-[acyl-carrier protein] reductase: fabG, MPHASIOC01_001621, MPHASIOC01_001622, MPHASIOC01_003188, MPHASIOC01_004320.
(3R)-3-Hydroxyoctadecanoyl-[acyl-carrier protein] <=> (2E)-Octadecenoyl-[acp]. (3R)-3-Hydroxyoctadecanoyl-[acyl-carrier protein] <=> (2E)-Octadecenoyl-[acp] + H2O (R07764, EC 2.3.1.-, 4.2.1.-). Catalysed by 3-hydroxyacyl-[acyl-carrier-protein] dehydratase: fabZ.
(2E)-Octadecenoyl-[acp] <=> Octadecanoyl-[acyl-carrier protein]. (2E)-Octadecenoyl-[acp] + NADH + H+ <=> Octadecanoyl-[acyl-carrier protein] + NAD+ (R07765, EC 1.3.1.9). Catalysed by enoyl-[acyl-carrier protein] reductase I: fabI.
trans-Dec-2-enoyl-[acp] <=> cis-Dec-3-enoyl-[acp] (R07639, EC 5.3.3.14). Catalysed by 3-hydroxyacyl-[acyl-carrier protein] dehydratase / trans-2-decenoyl-[acyl-carrier protein] isomerase: fabA.
Long-chain fatty acid => Long-chain acyl-CoA. ATP + Long-chain fatty acid + CoA <=> AMP + Diphosphate + Long-chain acyl-CoA (R00390, EC 6.2.1.3). Catalysed by long-chain-fatty-acid---CoA ligase: fadD.

Other genes on the map:
acpP (MPHASIOC01_000842): (GenBank) acyl carrier protein [K02078]
MPHASIOC01_002473: acyl carrier protein [K02078]
MPHASIOC01_004308: phosphopantetheine-binding protein [K02078]
MPHASIOC01_004309: acyl carrier protein [K02078]
MPHASIOC01_004992

Modules complete in this genome:
beta-Oxidation, acyl-CoA synthesis (M00086)
Fatty acid biosynthesis, initiation (M00082)
Fatty acid biosynthesis, elongation (M00083)
